Organism: Magnolia biondii
Source: MapMan bin assignment (PLAZA 5.0)

Genes assigned to this bin (1):
- MBI15_g08969_MAGBIO

MapMan bin: Redox homeostasis > enzymatic reactive oxygen scavenging > superoxide dismutase activities > manganese superoxide dismutase (MSD)
Identifier: 10.2.1.2
Parent bin: Redox homeostasis > enzymatic reactive oxygen scavenging > superoxide dismutase activities
